EMBL GEMs Oxobacter pfennigii DSM 3222: Vitamins and Cofactor Biosynthesis
Organism: Oxobacter pfennigii DSM 3222
4 reactions and 4 genes.
The model file names no subsystems; reactions are grouped by the subsystem or pathway that their identifiers have in BiGG, VMH, KEGG or MetaCyc, so a group may be only a fragment of its pathway.

1. Acyl Carrier Protein Synthase (ACPS), EC 3.6.1.-
   CoA + H2O → 2 H+ + Pantetheine 4'-phosphate + Adenosine 3',5'-bisphosphate  (cytosol)
   Genes: WP_054876053.1

2. 2C-methyl-D-erythritol 2,4 cyclodiphosphate dehydratase (MECDPDH4)
   2-C-methyl-D-erythritol 2,4-cyclodiphosphate + H+ + Ferredoxin (reduced form 4:2) → 1-hydroxy-2-methyl-2-(E)-butenyl 4-diphosphate + H2O + Ferredoxin (oxidized form 4:2)  (cytosol)
   Genes: WP_054875122.1

3. 5,10-methylenetetrahydrofolate reductase (FADH2) (MTHFR), EC 1.7.99.5
   FADH2 + H+ + 5,10-Methylenetetrahydrofolate → 5-Methyltetrahydrofolate + FAD  (cytosol)
   Genes: WP_054873582.1

4. Protoporphyrinogen oxidase (anaerobic, FAD) (PPPGO4)
   3 FAD + Protoporphyrinogen IX → 3 FADH2 + Protoporphyrin  (cytosol)
   Genes: WP_083479699.1

Genes: WP_054876053.1, WP_054875122.1, WP_054873582.1, WP_083479699.1